Tyrosine metabolism in Pasteurella oralis
Subsystem of 1071947.4 (emmamglass/ProbioticsAndWomensHealth), a genome-scale metabolic model of Pasteurella oralis. It holds 6 reactions and 2 genes.
The model file names no subsystems; reactions are grouped by the subsystem or pathway that their identifiers have in BiGG, VMH, KEGG or MetaCyc, so a group may be only a fragment of its pathway.
The model names genes by KEGG entries, such as pmu:PM1522. These are probably homologs, not this organism's own genes.

reaction | equation | compartment | EC | gene rule | PMID
3-Hydroxyphenylacetate,NADH:oxygen oxidoreductase (3-hydroxylating) | 3-Hydroxyphenylacetate + NADH + O2 + H+ => Homoprotocatechuate + H2O + NAD | cytosol | 1.14.13.3, 1.14.14.9 | pmu:PM1522 | -
4-hydroxyphenylacetate,NADH:oxygen oxidoreductase (3-hydroxylating) | 4-Hydroxyphenylacetate + NADH + O2 + H+ => Homoprotocatechuate + H2O + NAD | cytosol | 1.14.13.3, 1.14.14.9 | pmu:PM1522 | -
3,4-Dihydroxyphenylglycolaldehyde Reductase | 3,4-Dihydroxymandelaldehyde + NADH + H+ <=> 3,4-Dihydroxyphenylethyleneglycol + NAD | cytosol | 1.1.1.1 | pmu:PM1453 | -
Homogentisate:oxygen 1,2-oxidoreductase (decyclizing) | Homogentisate + O2 => 4-Maleylacetoacetate + H+ | cytosol | 1.13.11.5 | - | -
4-Maleylacetoacetate cis-trans-isomerase | 4-Maleylacetoacetate <=> Fumarylacetoacetate | cytosol | 5.2.1.2 | - | -
4-Fumarylacetoacetate Fumarylhydrolase | Fumarylacetoacetate + H2O => H+ + Fumarate + Acetoacetate | cytosol | 3.7.1.2 | - | -

Genes: pmu:PM1522, pmu:PM1453